Pathway: Benzoate degradation - Acinetobacter chenhuanii
KEGG pathway achu00362
Organism: Acinetobacter chenhuanii (Prokaryotes > Bacteria > other Gammaproteobacteria > Acinetobacter)
Derived from the reference map by orthology, which does not show that the pathway is active here.
Only part of this genome's gene assignments is listed here.
Class: Metabolism > Xenobiotics biodegradation and metabolism

Catechol ortho-cleavage, catechol => 3-oxoadipate (module M00568, partly present)
1. Catechol => cis,cis-Muconate. Catechol + Oxygen <=> cis,cis-Muconate (R00817, EC 1.13.11.1). Catalysed by catechol 1,2-dioxygenase: catA (ABLB96_10780).
2. cis,cis-Muconate <=> (S)-5-Oxo-2,5-dihydrofuran-2-acetate. Reaction R06989.
3. (S)-5-Oxo-2,5-dihydrofuran-2-acetate <=> 2-Oxo-2,3-dihydrofuran-5-acetate (R06990, EC 5.3.3.4). Catalysed by muconolactone D-isomerase: catC (ABLB96_10785).
4. 2-Oxo-2,3-dihydrofuran-5-acetate => 3-Oxoadipate. 2-Oxo-2,3-dihydrofuran-5-acetate + H2O <=> 3-Oxoadipate (R02991, EC 3.1.1.24). Catalysed by 3-oxoadipate enol-lactonase: pcaD (ABLB96_10580), pcaD (ABLB96_10760).

Further reactions
* 3-Oxoadipyl-CoA => Succinyl-CoA + Acetyl-CoA. Succinyl-CoA + Acetyl-CoA <=> CoA + 3-Oxoadipyl-CoA (R00829, EC 2.3.1.16, 2.3.1.174). Catalysed by acetyl-CoA acyltransferase: fadA (ABLB96_04185); 3-oxoadipyl-CoA thiolase: pcaF (ABLB96_10570), pcaF (ABLB96_10765).
* 3,4-Dihydroxybenzoate => 3-Carboxy-cis,cis-muconate. 3,4-Dihydroxybenzoate + Oxygen <=> 3-Carboxy-cis,cis-muconate (R01631, EC 1.13.11.3). Catalysed by protocatechuate 3,4-dioxygenase, alpha subunit: pcaG (ABLB96_10600); protocatechuate 3,4-dioxygenase, beta subunit: pcaH (ABLB96_10595).
* 3-Carboxy-cis,cis-muconate => 2-Carboxy-2,5-dihydro-5-oxofuran-2-acetate. 2-Carboxy-2,5-dihydro-5-oxofuran-2-acetate <=> 3-Carboxy-cis,cis-muconate (R03307, EC 5.5.1.2). Catalysed by 3-carboxy-cis,cis-muconate cycloisomerase: pcaB (ABLB96_10575).
* 3-Hydroxypimeloyl-CoA => 3-Oxopimeloyl-CoA. 3-Hydroxypimeloyl-CoA + NAD+ <=> 3-Oxopimeloyl-CoA + NADH + H+ (R05305, EC 1.1.1.35). Catalysed by 3-hydroxyacyl-CoA dehydrogenase / enoyl-CoA hydratase / 3-hydroxybutyryl-CoA epimerase: ABLB96_17890; 3-hydroxyacyl-CoA dehydrogenase / enoyl-CoA hydratase / 3-hydroxybutyryl-CoA epimerase / enoyl-CoA isomerase: fadB (ABLB96_04190).
* 3-Oxopimeloyl-CoA => Glutaryl-CoA. 3-Oxopimeloyl-CoA + CoA <=> Glutaryl-CoA + Acetyl-CoA (R05586, EC 2.3.1.16). Catalysed by acetyl-CoA acyltransferase: fadA.
* Crotonoyl-CoA => (S)-3-Hydroxybutanoyl-CoA. (S)-3-Hydroxybutanoyl-CoA <=> Crotonoyl-CoA + H2O (R03026, EC 4.2.1.17). Catalysed by 3-hydroxyacyl-CoA dehydrogenase / enoyl-CoA hydratase / 3-hydroxybutyryl-CoA epimerase: ABLB96_17890; 3-hydroxyacyl-CoA dehydrogenase / enoyl-CoA hydratase / 3-hydroxybutyryl-CoA epimerase / enoyl-CoA isomerase: fadB.
* Acetoacetyl-CoA => Acetyl-CoA. 2 Acetyl-CoA <=> CoA + Acetoacetyl-CoA (R00238, EC 2.3.1.16). Catalysed by acetyl-CoA acyltransferase: fadA.
* Benzoate => (1R,6S)-1,6-Dihydroxycyclohexa-2,4-diene-1-carboxylate. Benzoate + NADH + H+ + Oxygen <=> (1R,6S)-1,6-Dihydroxycyclohexa-2,4-diene-1-carboxylate + NAD+ (R05621, EC 1.14.12.10). Catalysed by benzoate/toluate 1,2-dioxygenase subunit alpha: benA (ABLB96_08555); benzoate/toluate 1,2-dioxygenase reductase component: benC (ABLB96_08545).
* Benzoate => (1R,6S)-1,6-Dihydroxycyclohexa-2,4-diene-1-carboxylate. Benzoate + NADPH + H+ + Oxygen <=> (1R,6S)-1,6-Dihydroxycyclohexa-2,4-diene-1-carboxylate + NADP+ (R05622, EC 1.14.12.10). Catalysed by benzoate/toluate 1,2-dioxygenase subunit alpha: benA; benzoate/toluate 1,2-dioxygenase reductase component: benC.
